Pyridoxal phosphate biosynthesis in Elusimicrobiota bacterium

Genome GCA_023213235.1 (Other_Bacteria); 3 of 8 orthologous groups present.

- dxs, Deoxyxylulose-5-phosphate synthase (COG1154; EC 2.2.1.7): M0D55_09450 (UPT76081.1, 285 aa)
  D-glyceraldehyde 3-phosphate + pyruvate + H(+) = 1-deoxy-D-xylulose 5-phosphate + CO2
- pdxA, 4-hydroxy-L-threonine phosphate dehydrogenase PdxA (COG1995; EC 1.1.1.262): M0D55_14725 (UPT73135.1, 98 aa), M0D55_14730 (UPT73136.1, 208 aa)
  4-(phosphooxy)-L-threonine + NAD(+) = 3-amino-2-oxopropyl phosphate + CO2 + NADH
- pdxJ, Pyridoxine 5'-phosphate synthase PdxJ (COG0854; EC 2.6.99.2): M0D55_17055 (UPT73550.1, 241 aa)
  3-amino-2-oxopropyl phosphate + 1-deoxy-D-xylulose 5-phosphate = pyridoxine 5'-phosphate + phosphate + 2 H2O + H(+)
Not found in this genome: PdxB (COG1052), pdxK (COG2240), pdxH (COG0259), SNZ1 (COG0214), SNZ2 (COG0311)
